Target: ALOX15
Organism: Homo sapiens
Evidence: text mining, prediction, high-throughput screens or automatic expansion of pathway diagrams; not curated as such by hand
Identifier: P16050
Protein name: Polyunsaturated fatty acid lipoxygenase ALOX15

Text-mined or predicted regulation:
1. DNMT1 (DNA (cytosine-5)-methyltransferase 1) induces transcription of ALOX15 [ExTRI, GEREDB; PMID 18198215]
2. GATA6 (Transcription factor GATA-6) represses transcription of ALOX15 [GEREDB; PMID 11861401]
3. MBD2 (Methyl-CpG-binding domain protein 2) induces transcription of ALOX15 [ExTRI; PMID 18799463]
4. TP53 (Cellular tumor antigen p53) induces transcription of ALOX15 [ExTRI; PMID 10200270]
5. Transcription factors without a cited paper, each regulates transcription of ALOX15: CEBPA, E2F1, FOS, GATA2, GATA3, HNF4A, PRDM14, TFAP2C [PAZAR, DoRothEA confidence D]; TFAP2A [RegNetwork, TRED, DoRothEA confidence D]